Organism: Musa balbisiana. Proteins placed by automatic annotation (unreviewed entries).

Sub-pathway: lanosterol from farnesyl diphosphate
Step 1 of 3: squalene synthase (EC 2.5.1.21). Genes: C4D60_Mb04t18550 (A0A4S8KCY9)
  2 (2E,6E)-farnesyl diphosphate + NADH + H(+) = squalene + 2 diphosphate + NAD(+) [RHEA:32299]
  2 (2E,6E)-farnesyl diphosphate + NADPH + H(+) = squalene + 2 diphosphate + NADP(+) [RHEA:32295]
Step 2 of 3: squalene monooxygenase (EC 1.14.14.17). Genes: C4D60_Mb01t06020 (A0A4S8JKE8), C4D60_Mb01t30210 (A0A4S8JRS7), C4D60_Mb08t04540 (A0A4S8K1A9), C4D60_Mb08t04530 (A0A4S8K1D5)
  squalene + reduced [NADPH--hemoprotein reductase] + O2 = (S)-2,3-epoxysqualene + oxidized [NADPH--hemoprotein reductase] + H2O + H(+) [RHEA:25282]

Pathway: lanosterol biosynthesis (terpene metabolism) in Musa balbisiana.
